Propanoate degradation in Anatilimnocola aggregata

Class: Organic acid metabolism. Proteins placed by automatic annotation (unreviewed entries).

Member: methylisocitrate lyase (EC 4.1.3.30). Genes: prpB (ETAA8_54260, A0A517YJA8)
  (2S,3R)-3-hydroxybutane-1,2,3-tricarboxylate = pyruvate + succinate [RHEA:16809]
